L-cysteine biosynthesis in Shouchella lonarensis

Class: Amino-acid biosynthesis. Proteins placed by automatic annotation (unreviewed entries).

Sub-pathway: L-cysteine from L-serine
Step 1 of 2: serine O-acetyltransferase (EC 2.3.1.30). Genes: SAMN05421737_10943 (A0A1G6M078)
  L-serine + acetyl-CoA = O-acetyl-L-serine + CoA [RHEA:24560]
Step 2 of 2: cysteine synthase (EC 2.5.1.47). Genes: SAMN05421737_11373 (A0A1G6NVR8)
  O-acetyl-L-serine + hydrogen sulfide = L-cysteine + acetate [RHEA:14829]
